Pathway: Virion - Adenovirus - Lethenteron reissneri (Far Eastern brook lamprey)
KEGG pathway lrj03267
Organism: Lethenteron reissneri (Far Eastern brook lamprey) (Eukaryotes > Animals > other Vertebrates > Jawless fishes)
Genes are placed on KEGG's reference pathway by orthology. The organism may not use every step.
Class: Genetic Information Processing > Information processing in viruses

Genes
- 133342139: coxsackievirus and adenovirus receptor homolog [K06788]
- 133361866: coxsackievirus and adenovirus receptor-like [K06788]
- 133362303: coxsackievirus and adenovirus receptor-like [K06788]
